A KEGG organism pathway
Organism: Edaphobacter paludis (Prokaryotes > Bacteria > Acidobacteriota > Edaphobacter)
Derived from the reference map by orthology, which does not show that the pathway is active here.
Only part of this genome's gene assignments is listed here.

## Genes
* ligA (P4G45_00725): DNA ligase (NAD+) [K01972; EC 6.5.1.2]
* dnaB (P4G45_16585): replicative DNA helicase [K02314; EC 5.6.2.3]
* dnaG (P4G45_16050): DNA primase [K02316; EC 2.7.7.101]
* dnaE (P4G45_07670): DNA polymerase III subunit alpha [K02337; EC 2.7.7.7]
* dnaN (P4G45_00020): DNA polymerase III subunit beta [K02338; EC 2.7.7.7]
* holA (P4G45_04785): DNA polymerase III subunit delta [K02340; EC 2.7.7.7]
* dnaX (P4G45_10680): DNA polymerase III subunit gamma/tau [K02343; EC 2.7.7.7]

This pathway is DNA replication - Edaphobacter paludis.
KEGG pathway epl03030
Class: Genetic Information Processing > Replication and repair

A complex network of interacting proteins and enzymes is required for DNA replication. Generally, DNA replication follows a multistep enzymatic pathway. At the DNA replication fork, a DNA helicase (DnaB or MCM complex) precedes the DNA synthetic machinery and unwinds the duplex parental DNA in cooperation with the SSB or RPA. On the leading strand, replication occurs continuously in a 5 to 3 direction, whereas on the lagging strand, DNA replication occurs discontinuously by synthesis and joining of short Okazaki fragments. In prokaryotes, the leading strand replication apparatus consists of a DNA polymerase (pol III core), a sliding clamp (beta), and a clamp loader (gamma delta complex). The DNA primase (DnaG) is needed to form RNA primers. Normally, during replication of the lagging-strand DNA template, an RNA primer is removed either by an RNase H or by the 5 to 3 exonuclease activity of DNA pol I, and the DNA ligase joins the Okazaki fragments. In eukaryotes, three DNA polymerases (alpha, delta, and epsilon) have been identified. DNA primase forms a permanent complex with DNA polymerase alpha. PCNA and RFC function as a clamp and a clamp loader. FEN 1 and RNase H1 remove the RNA from the Okazaki fragments and DNA ligase I joins the DNA.
